MapMan bin: RNA processing > mRNA silencing > transacting siRNA pathway > regulatory protein (CLSY3/4)
Species: Trochodendron aralioides
Database: MapMan bin assignment (PLAZA 5.0)
Identifier: 16.9.1.2
Parent bin: RNA processing > mRNA silencing > transacting siRNA pathway

Genes assigned to this bin (2):
- TAR629G1397
- TAR636G0971
